Organism: Sphaerochaeta pleomorpha str. Grapes. Proteins placed by automatic annotation (unreviewed entries).

Sub-pathway: (S)-dihydroorotate from bicarbonate
Step 1 of 3: carbamoyl-phosphate synthase (glutamine-hydrolyzing) (EC 6.3.5.5); glutaminase (EC 3.5.1.2). Genes: carA (SpiGrapes_2041, G8QQY0)
  hydrogencarbonate + L-glutamine + 2 ATP + H2O = carbamoyl phosphate + L-glutamate + 2 ADP + phosphate + 2 H(+) [RHEA:18633]
  L-glutamine + H2O = L-glutamate + NH4(+) [RHEA:15889]
Step 1 of 3: carbamoyl-phosphate synthase (glutamine-hydrolyzing) (EC 6.3.5.5); carbamoyl-phosphate synthase (ammonia) (EC 6.3.4.16). Genes: SpiGrapes_2040 (G8QQX9)
  hydrogencarbonate + L-glutamine + 2 ATP + H2O = carbamoyl phosphate + L-glutamate + 2 ADP + phosphate + 2 H(+) [RHEA:18633]
  hydrogencarbonate + NH4(+) + 2 ATP = carbamoyl phosphate + 2 ADP + phosphate + 2 H(+) [RHEA:18029]
Step 2 of 3: aspartate carbamoyltransferase (EC 2.1.3.2). Genes: SpiGrapes_2950 (G8QXQ6)
  carbamoyl phosphate + L-aspartate = N-carbamoyl-L-aspartate + phosphate + H(+) [RHEA:20013]

Sub-pathway: UMP from orotate
Step 1 of 2: orotate phosphoribosyltransferase (EC 2.4.2.10). Genes: pyrE (SpiGrapes_2951, G8QXQ7)
  orotidine 5'-phosphate + diphosphate = orotate + 5-phospho-alpha-D-ribose 1-diphosphate [RHEA:10380]
Step 2 of 2: orotidine-5'-phosphate decarboxylase (EC 4.1.1.23). Genes: SpiGrapes_2952 (G8QXQ8)
  orotidine 5'-phosphate + H(+) = UMP + CO2 [RHEA:11596]

Not placed at a step:
Other members. Genes: SpiGrapes_0130 (G8QTM9), SpiGrapes_2953 (G8QXQ9)

Pathway: UMP biosynthesis via de novo pathway (pyrimidine metabolism) in Sphaerochaeta pleomorpha str. Grapes.
